Glycolysis in Aquicoccus porphyridii

Class: Carbohydrate degradation. Proteins placed by automatic annotation (unreviewed entries).

Sub-pathway: D-glyceraldehyde 3-phosphate and glycerone phosphate from D-glucose
Step 2 of 4: glucose-6-phosphate isomerase (EC 5.3.1.9). Genes: pgi (FLO80_02475, A0A5A9ZWP4)
  alpha-D-glucose 6-phosphate = beta-D-fructose 6-phosphate [RHEA:11816]
Step 4 of 4: fructose-bisphosphate aldolase (EC 4.1.2.13). Genes: FLO80_05350 (A0A5A9ZKI3)
  beta-D-fructose 1,6-bisphosphate = D-glyceraldehyde 3-phosphate + dihydroxyacetone phosphate [RHEA:14729]

Sub-pathway: D-glyceraldehyde 3-phosphate from glycerone phosphate
Step 1 of 1: triose-phosphate isomerase (EC 5.3.1.1). Genes: tpiA (FLO80_00070, A0A5A9ZTY6)
  D-glyceraldehyde 3-phosphate = dihydroxyacetone phosphate [RHEA:18585]

Sub-pathway: pyruvate from D-glyceraldehyde 3-phosphate
Step 2 of 5: phosphoglycerate kinase (EC 2.7.2.3). Genes: pgk (FLO80_00815, A0A5A9ZU75)
  (2R)-3-phosphoglycerate + ATP = (2R)-3-phospho-glyceroyl phosphate + ADP [RHEA:14801]
Step 3 of 5: phosphoglycerate mutase (2,3-diphosphoglycerate-dependent) (EC 5.4.2.11); phosphoglycerate mutase (2,3-diphosphoglycerate-independent) (EC 5.4.2.12). Genes: gpmI (FLO80_09030, A0A5A9ZG80)
  (2R)-2-phosphoglycerate = (2R)-3-phosphoglycerate [RHEA:15901]
Step 4 of 5: phosphopyruvate hydratase (EC 4.2.1.11). Genes: eno (FLO80_00160, A0A5A9ZTE5)
  (2R)-2-phosphoglycerate = phosphoenolpyruvate + H2O [RHEA:10164]
Step 5 of 5: pyruvate kinase (EC 2.7.1.40). Genes: pyk (FLO80_05915, A0A5A9ZK28)
  pyruvate + ATP = phosphoenolpyruvate + ADP + H(+) [RHEA:18157]
